Fatty acid beta-oxidation in Rhodococcus erythropolis PR4

Class: Lipid metabolism. Proteins placed by automatic annotation (unreviewed entries).

Member: enoyl-CoA hydratase (EC 4.2.1.17). Genes: RER_06160 (C0ZNS2)
  a (3S)-3-hydroxyacyl-CoA = a (2E)-enoyl-CoA + H2O [RHEA:16105]
  a 4-saturated-(3S)-3-hydroxyacyl-CoA = a (3E)-enoyl-CoA + H2O [RHEA:20724]
Member: 3-hydroxyacyl-CoA dehydrogenase (EC 1.1.1.35). Genes: fadB (RER_03810, C0ZN37), RER_28420 (C0ZYW5)
  a (3S)-3-hydroxyacyl-CoA + NAD(+) = a 3-oxoacyl-CoA + NADH + H(+) [RHEA:22432]
